Isopentenyl diphosphate biosynthesis via DXP pathway in Novosphingobium fluoreni

Class: Isoprenoid biosynthesis. Proteins placed by automatic annotation (unreviewed entries).

Sub-pathway: isopentenyl diphosphate from 1-deoxy-D-xylulose 5-phosphate
Step 1 of 6: 1-deoxy-D-xylulose-5-phosphate reductoisomerase (EC 1.1.1.267). Genes: dxr (GGR39_001795, A0A7W6C0Z3)
  2-C-methyl-D-erythritol 4-phosphate + NADP(+) = 1-deoxy-D-xylulose 5-phosphate + NADPH + H(+) [RHEA:13717]
Step 3 of 6: 4-(cytidine 5'-diphospho)-2-C-methyl-D-erythritol kinase (EC 2.7.1.148). Genes: ispE (GGR39_002676, A0A7W6C526)
  4-CDP-2-C-methyl-D-erythritol + ATP = 4-CDP-2-C-methyl-D-erythritol 2-phosphate + ADP + H(+) [RHEA:18437]
Step 4 of 6: 2-C-methyl-D-erythritol 2,4-cyclodiphosphate synthase (EC 4.6.1.12); 2-C-methyl-D-erythritol 4-phosphate cytidylyltransferase (EC 2.7.7.60). Genes: ispDF (GGR39_002766, A0A7W6C590)
  4-CDP-2-C-methyl-D-erythritol 2-phosphate = 2-C-methyl-D-erythritol 2,4-cyclic diphosphate + CMP [RHEA:23864]
  2-C-methyl-D-erythritol 4-phosphate + CTP + H(+) = 4-CDP-2-C-methyl-D-erythritol + diphosphate [RHEA:13429]
Step 5 of 6: (E)-4-hydroxy-3-methylbut-2-enyl-diphosphate synthase (flavodoxin) (EC 1.17.7.3). Genes: ispG (GGR39_000026, A0A7W6C4Q5)
  (2E)-4-hydroxy-3-methylbut-2-enyl diphosphate + oxidized [flavodoxin] + H2O + 2 H(+) = 2-C-methyl-D-erythritol 2,4-cyclic diphosphate + reduced [flavodoxin] [RHEA:43604]
Step 6 of 6: 4-hydroxy-3-methylbut-2-enyl diphosphate reductase (EC 1.17.7.4). Genes: ispH (GGR39_001747, A0A7W6FZF0)
  isopentenyl diphosphate + 2 oxidized [2Fe-2S]-[ferredoxin] + H2O = (2E)-4-hydroxy-3-methylbut-2-enyl diphosphate + 2 reduced [2Fe-2S]-[ferredoxin] + 2 H(+) [RHEA:24488]
  dimethylallyl diphosphate + 2 oxidized [2Fe-2S]-[ferredoxin] + H2O = (2E)-4-hydroxy-3-methylbut-2-enyl diphosphate + 2 reduced [2Fe-2S]-[ferredoxin] + 2 H(+) [RHEA:24825]
